Pathway: NOD-like receptor signaling pathway - Natator depressus (flatback sea turtle)
KEGG pathway nds04621
Organism: Natator depressus (flatback sea turtle) (Eukaryotes > Animals > Reptiles > Testudines)
The steps and any description are KEGG's general ones. This genome's genes are matched to them by orthology.
Only part of this genome's gene assignments is listed here.
Class: Organismal Systems > Immune system

Interactions and regulation (reference wiring, genes placed by orthology)
  Key: -> activation, -| inhibition, => induced expression, =| repressed expression, --- binding, -+- dissociation, ..> indirect effect, -/- lost interaction, ... state change.
  SUGT1 -> NOD1
  NOD1 -> ATG16L1; RIPK2/141996813 [RIPK2]
  ATG16L1 --- ATG5; ATG12
  ATG16L1 -> GABARAPL1 group (GABARAPL1, GABARAP, GABARAPL2, MAP1LC3C, MAP1LC3B, MAP1LC3A, 141975026 [MAP1LC], 141991492 [MAP1LC])
  ATG12 -> GABARAPL1 group
  ATG5 --- ATG12
  ATG5 -> GABARAPL1 group
  RIPK2/141996813 [RIPK2] -> IKBKG
  IKBKG --- CHUK/IKBKB
  CHUK/IKBKB phosphorylates NFKBIA/NFKBIB
  NFKBIA/NFKBIB -+- NFKB1/RELA
  NFKB1/RELA -> IL18; IL6; TNF; 142000310 [CCL5]; 141981828 [CAMP] group (141981828 [CAMP], 141981829 [CAMP], 141983380 [CAMP], 141983384 [CAMP])
  RIPK2/141996813 [RIPK2] -> TAB1/TAB2/TAB3; TRAF3
  TAB1/TAB2/TAB3 --- MAP3K7
  MAP3K7 -> CHUK/IKBKB; MAPK1/141988425 [ERK]; MAPK10/MAPK8/MAPK9; MAPK14 group (MAPK14, MAPK13, MAPK12, 141980774 [P38]) (phosphorylation)
  MAPK1/141988425 [ERK] -> JUN (phosphorylation)
  JUN -> IL18; IL6; TNF; 142000310 [CCL5]; 141981828 [CAMP] group
  MAPK14 group -> JUN (phosphorylation)
  MAPK10/MAPK8/MAPK9 -> JUN (phosphorylation)
  RNF31 -> RIPK2/141996813 [RIPK2] (ubiquitination)
  XIAP -> RIPK2/141996813 [RIPK2] (ubiquitination)
  BIRC2 -> RIPK2/141996813 [RIPK2] (ubiquitination)
  CARD9 -> RIPK2/141996813 [RIPK2]
  TRAF2/TRAF5/TRAF6 -> RIPK2/141996813 [RIPK2]
  TNFAIP3 -> RIPK2/141996813 [RIPK2]
  IRF3/IRF7 -> 141987967 [IFNA]/141987979 [IFNA]
  ATP -> P2RX7
  BCL2 -| 141988546 [NLRP1]
  141988546 [NLRP1] --- 141988754 [PYCARD]
  BCL2L1 -| 141988546 [NLRP1]
  Calcium cation -> CASR/141996902 [CASR]
  CASR/141996902 [CASR] -> PLCB4 group (PLCB4, PLCB1, PLCB2, PLCB3)
  PLCB4 group -> D-myo-Inositol 1,4,5-trisphosphate
  D-myo-Inositol 1,4,5-trisphosphate -> ITPR1/ITPR2
  ITPR1/ITPR2 -> Calcium cation
  TLR4 -> TICAM1; MYD88
  TICAM1 -> IRF3/IRF7
  MYD88 -> IRAK4
  IRAK4 --- TRAF6
  IRAK4 -> IKBKG
  NFKBIA/NFKBIB -> NFKB1/RELA (dissociation)
  TRAF6 --- IKBKG
  141987967 [IFNA]/141987979 [IFNA] -> IFNAR1/IFNAR2
  IFNAR1/IFNAR2 -> JAK1; TYK2
  JAK1 --- TYK2
  JAK1 -> STAT1/STAT2
  NAMPT -> CYBB
  CYBB --- CYBA
  L-Homocysteine -> CYBB
  RIPK3/141982656 [RIPK1] -> DNM1L/141976548 [DNM1L]
  TXNIP --- TXN2/141987071 [TXN]
  RHOA/141976580 [RHOA] -> PKN1/PKN2
  TBK1 -> IRF3/IRF7; NFKB1/RELA
  NFKB1/RELA -> 141987967 [IFNA]/141987979 [IFNA]

Genes
  CTSB (141984397): cathepsin B [K01363; EC 3.4.22.1]
  BCL2 (141982677): apoptosis regulator Bcl-2 [K02161]
  FADD (141990035): FAS-associated death domain protein [K02373]
  NFKB1 (141986307): nuclear factor NF-kappa-B p105 subunit [K02580]
  NFKBIB (141976781): NF-kappa-B inhibitor beta [K02581]
  141982656: receptor-interacting serine/threonine-protein kinase 1 [K02861; EC 2.7.11.1]
  TNF (141998265): tumor necrosis factor superfamily, member 2 [K03156]
  TRAF2 (141999857): TNF receptor-associated factor 2 [K03173; EC 2.3.2.27]
  TRAF3 (141989510): TNF receptor-associated factor 3 [K03174]
  TRAF6 (141990043): TNF receptor-associated factor 6 [K03175; EC 2.3.2.27]
  PANX1 (141989802): pannexin 1 [K03443]
  NAMPT (141980826): nicotinamide phosphoribosyltransferase [K03462; EC 2.4.2.12]
  TXN2 (141985710): thioredoxin [K03671]
  141987071: thioredoxin [K03671]
  141988425: mitogen-activated protein kinase 1/3 [K04371; EC 2.7.11.24]
  MAPK1 (141999611): mitogen-activated protein kinase 1/3 [K04371; EC 2.7.11.24]
  TAB1 (141980146): TAK1-binding protein 1 [K04403]
  TAB2 (141984971): TAK1-binding protein 2 [K04404]
  MAP3K7 (141984759): mitogen-activated protein kinase kinase kinase 7 [K04427; EC 2.7.11.25]
  MAPK10 (141986243): mitogen-activated protein kinase 8/9/10 (c-Jun N-terminal kinase) [K04440; EC 2.7.11.24]
  MAPK8 (141990847): mitogen-activated protein kinase 8/9/10 (c-Jun N-terminal kinase) [K04440; EC 2.7.11.24]
  MAPK9 (141991920): mitogen-activated protein kinase 8/9/10 (c-Jun N-terminal kinase) [K04440; EC 2.7.11.24]
  MAPK14 (141975772): p38 MAP kinase [K04441; EC 2.7.11.24]
  MAPK13 (141975829): p38 MAP kinase [K04441; EC 2.7.11.24]
  141980774: p38 MAP kinase [K04441; EC 2.7.11.24]
  MAPK12 (141980776): p38 MAP kinase [K04441; EC 2.7.11.24]
  JUN (141992945): transcription factor AP-1 [K04448]
  CHUK (141990870): inhibitor of nuclear factor kappa-B kinase subunit alpha [K04467; EC 2.7.11.10]
  141976580: Ras homolog gene family, member A [K04513]
  RHOA (141990786): Ras homolog gene family, member A [K04513]
  BCL2L1 (141997607): Bcl-2-like 1 (apoptosis regulator Bcl-X) [K04570]
  141996902: calcium-sensing receptor [K04612]
  CASR (142000735): calcium-sensing receptor [K04612]
  XIAP (141993164): E3 ubiquitin-protein ligase XIAP [K04725; EC 2.3.2.27]
  MYD88 (141981938): myeloid differentiation primary response protein MyD88 [K04729]
  IRAK4 (141980701): interleukin-1 receptor-associated kinase 4 [K04733; EC 2.7.11.1]
  NFKBIA (141990128): NF-kappa-B inhibitor alpha [K04734]
  RELA (141991431): transcription factor p65 [K04735]
  ITPR1 (141990405): inositol 1,4,5-triphosphate receptor type 1 [K04958]
  ITPR2 (141976301): inositol 1,4,5-triphosphate receptor type 2 [K04959]
  142000336: transient receptor potential cation channel subfamily V member 2 [K04971]
  TRPM7 (141995292): transient receptor potential cation channel subfamily M member 7 [K04982; EC 2.7.11.1]
  IFNAR1 (141997978): interferon receptor 1 [K05130]
  IFNAR2 (141998014): interferon receptor 2 [K05131]
  P2RX7 (141999428): P2X purinoceptor 7 [K05220]
  IL6 (141981706): interleukin 6 [K05405]
  TBK1 (141980667): TANK-binding kinase 1 [K05410; EC 2.7.11.10]
  IRF3 (141976588): interferon regulatory factor 3 [K05411]
  141987967: interferon beta-like [K05414]
  141987979: interferon beta-like [K05414]
  IL18 (141976051): interleukin 18 [K05482]
  TICAM1 (141977734): toll-like receptor adapter molecule 1 [K05842]
  PLCB4 (141985487): phosphatidylinositol phospholipase C, beta [K05858; EC 3.1.4.11]
  PLCB1 (141985489): phosphatidylinositol phospholipase C, beta [K05858; EC 3.1.4.11]
  PLCB2 (141989270): phosphatidylinositol phospholipase C, beta [K05858; EC 3.1.4.11]
  PLCB3 (141990556): phosphatidylinositol phospholipase C, beta [K05858; EC 3.1.4.11]
  VDAC1 (141991966): voltage-dependent anion channel protein 1 [K05862]
  MFN2 (141974303): mitofusin 2 [K06030; EC 3.6.5.-]
  PRKCD (141990702): novel protein kinase C delta type [K06068; EC 2.7.11.13]
  PKN1 (141975041): serine/threonine-protein kinase N1 [K06071; EC 2.7.11.13]
  YWHAE (142000212): 14-3-3 protein epsilon [K06630]
  IKBKB (141978109): inhibitor of nuclear factor kappa-B kinase subunit beta [K07209; EC 2.7.11.10]
  IKBKG (141976551): inhibitor of nuclear factor kappa-B kinase subunit gamma [K07210]
  CYBA (141996908): cytochrome b-245, alpha polypeptide [K08009]
  ATG12 (141987557): ubiquitin-like protein ATG12 [K08336]
  ATG5 (141984796): autophagy-related protein 5 [K08339]
  GABARAPL1 (141974831): GABA(A) receptor-associated protein [K08341]
  GABARAP (141978853): GABA(A) receptor-associated protein [K08341]
  GABARAPL2 (141996745): GABA(A) receptor-associated protein [K08341]
  NOD1 (141982974): nucleotide-binding oligomerization domain-containing protein 1 [K08727]
  RIPK2 (141982251): receptor-interacting serine/threonine-protein kinase 2 [K08846; EC 2.7.11.1]
  141996813: receptor-interacting serine/threonine-protein kinase 2 [K08846; EC 2.7.11.1]
  RIPK3 (141996981): receptor-interacting serine/threonine-protein kinase 3 [K08847; EC 2.7.11.1]
  IRF7 (141989958): interferon regulatory factor 7 [K09447]
  TRAF5 (141984188): TNF receptor-associated factor 5 [K09849]
  TLR4 (141999759): toll-like receptor 4 [K10160]
  141975026: microtubule-associated protein 1 light chain [K10435]
  MAP1LC3C (141984117): microtubule-associated protein 1 light chain [K10435]
  141991492: microtubule-associated protein 1 light chain [K10435]
  MAP1LC3B (141996663): microtubule-associated protein 1 light chain [K10435]
  MAP1LC3A (141997396): microtubule-associated protein 1 light chain [K10435]
  JAK1 (141992462): Janus kinase 1 [K11217; EC 2.7.10.2]
  TYK2 (141974794): non-receptor tyrosine-protein kinase TYK2 [K11219; EC 2.7.10.2]
  STAT1 (141996074): signal transducer and activator of transcription 1 [K11220]
  STAT2 (141974964): signal transducer and activator of transcription 2 [K11221]
  TNFAIP3 (141984021): tumor necrosis factor, alpha-induced protein 3 [K11859; EC 3.4.19.12]
  BRCC3 (141994168): BRCA1/BRCA2-containing complex subunit 3 [K11864; EC 3.4.19.-]
  RNF31 (141997551): E3 ubiquitin-protein ligase RNF31 [K11974; EC 2.3.2.31]
  142000310: C-C motif chemokine 5 [K12499]
  TANK (141995910): TRAF family member-associated NF-kappa-B activator [K12650]
  NLRX1 (141975847): NLR family member X1 [K12653]
  TAB3 (141996459): TAK1-binding protein 3 [K12793]
  CARD9 (141999926): caspase recruitment domain-containing protein 9 [K12794]
  SUGT1 (141992447): suppressor of G2 allele of SKP1 [K12795]
  141988546: NACHT, LRR and PYD domains-containing protein 1 [K12798]
  141988754: apoptosis-associated speck-like protein containing a CARD [K12799]
  141989309: caspase recruitment domain-containing protein 8 [K12801]
  PSTPIP1 (141995158): proline-serine-threonine phosphatase interacting protein 1 [K12804]
  141981828: cathelicidin-2-like [K13916]
  141981829: cathelicidin-2-like [K13916]
  141983380: uncharacterized protein LOC141983380 [K13916]
  141983384: cathelicidin-3-like [K13916]
  141999530: 2'-5'-oligoadenylate synthetase [K14216; EC 2.7.7.84]
  VDAC2 (141990878): voltage-dependent anion channel protein 2 [K15040]
  VDAC3 (141978110): voltage-dependent anion channel protein 3 [K15041]
  GPSM3 (141998108): G-protein signaling modulator 3 [K15838]
  BIRC2 (141990192): baculoviral IAP repeat-containing protein 2/3 [K16060]
  141976548: dynamin 1-like protein [K17065; EC 3.6.5.5]
  DNM1L (141977890): dynamin 1-like protein [K17065; EC 3.6.5.5]
  DHX33 (142000363): ATP-dependent RNA helicase DHX33 [K17820; EC 5.6.2.6]
  ATG16L1 (141994057): autophagy-related protein 16-1 [K17890]
  MCU (141991006): calcium uniporter protein, mitochondrial [K20858]
  NEK7 (141992290): serine/threonine-protein kinase Nek7 [K20876; EC 2.7.11.34]
  TXNIP (141977002): thioredoxin-interacting protein [K20910]
  TP53BP1 (141995471): tumor suppressor p53-binding protein 1 [K20915]
  MFN1 (141993828): mitofusin 1 [K21356; EC 3.6.5.-]
  CYBB (141983277): NADPH oxidase 2 [K21421; EC 1.-.-.-]
  PKN2 (141992378): serine/threonine-protein kinase N2 [K23691; EC 2.7.11.13]
